UMP biosynthesis via salvage pathway in Exidia glandulosa HHB12029

Class: Pyrimidine metabolism. Proteins placed by automatic annotation (unreviewed entries).

Sub-pathway: UMP from uridine
Step 1 of 1: uridine/cytidine kinase (EC 2.7.1.48). Genes: EXIGLDRAFT_738114 (A0A165PW07)
  uridine + ATP = UMP + ADP + H(+) [RHEA:16825]
  cytidine + ATP = CMP + ADP + H(+) [RHEA:24674]
